A KEGG organism pathway
Organism: Sulfurimonas denitrificans (Prokaryotes > Bacteria > Campylobacterota > Sulfurimonas)
The steps and any description are KEGG's general ones. This genome's genes are matched to them by orthology.

[Genes]
- Suden_0363: Flagellar hook-basal body complex protein FliE [K02408]
- Suden_0472: Flagellar FliF M-ring protein [K02409]
- Suden_0473: Flagellar motor switch protein FliG [K02410]
- Suden_0474: putative flagellar assembly protein [K02411]
- Suden_2085: ATPase FliI/YscN [K02412; EC 7.4.2.8]
- Suden_0029: Flagellar hook-length control protein [K02414]
- Suden_0840: Flagellar basal body-associated protein FliL [K02415]
- Suden_0707: Surface presentation of antigens (SPOA) protein:Flagellar motor switch protein FliM [K02416]
- Suden_0708: Flagellar motor switch FliN [K02417]
- Suden_1166: Surface presentation of antigens (SPOA) protein [K02417]
- Suden_1017: Flagellar transport protein FliP [K02419]
- Suden_2005: Flagellar biosynthesis protein FliQ [K02420]
- Suden_1798: Flagellar biosynthesis protein FliR [K02421]
- Suden_0724: Flagellar biosynthesis protein FlhA [K02400]
- Suden_0669: Flagellar biosynthetic protein FlhB [K02401]
- Suden_1123: Flageller protein FlgA [K02386]
- Suden_0365: Flagellar basal-body rod protein FlgB [K02387]
- Suden_0364: Flagellar basal-body rod protein FlgC [K02388]
- Suden_0030: Flagellar hook capping protein [K02389]
- Suden_0031: conserved hypothetical protein [K02390]
- Suden_0032: Flagellar hook FlgE [K02390]
- Suden_1104: Flagellar basal body rod protein [K02391]
- Suden_1103: Flagellar basal-body rod FlgG [K02392]
- Suden_0733: Flagellar L-ring protein [K02393]
- Suden_0562: Flagellar P-ring protein [K02394]
- Suden_0563: conserved hypothetical protein [K02395]
- Suden_0566: Flagellar hook-associated protein [K02396]
- Suden_1037: putative flagellin [K02397]
- Suden_0639: Protein of unknown function DUF400 [K09860]
- Suden_0173: Flagellin-like protein [K02406]
- Suden_0172: Flagellin-like protein [K02406]
- Suden_0202: Flagellar hook-associated protein 2-like protein [K02407]
- Suden_0203: Flagellar protein FliS [K02422]
- Suden_1015: MotA/TolQ/ExbB proton channel [K02556]
- Suden_1016: OmpA/MotB [K02557]
- Suden_1105: sigma 28 (Flagella/Sporulation) [K03086]
- Suden_1148: sigma-54 (RpoN) [K03092]
- Suden_0706: sigma 28 (Flagella/Sporulation) [K02405]

The pathway described above: Flagellar assembly - Sulfurimonas denitrificans
KEGG pathway tdn02040
Class: Cellular Processes > Cell motility

[Related pathways]
- Bacterial chemotaxis; Bacterial secretion system
